Organism: Equus caballus

Receptors in cell-cell communication lists:
- CCR10: listed by ConnectomeDB2025; inferred from the human pair; PMID 10725696, 10725697, 11821900

Ligand: CCL27